Protein lipoylation via exogenous pathway in Spiroplasma alleghenense

Class: Protein modification. Proteins placed by automatic annotation (unreviewed entries).

Sub-pathway: protein N(6)-(lipoyl)lysine from lipoate
Step 1 of 2: lipoate--protein ligase (EC 6.3.1.20). Genes: lplA (SALLE_v1c07600, A0A345Z4A1)
  L-lysyl-[lipoyl-carrier protein] + (R)-lipoate + ATP = N(6)-[(R)-lipoyl]-L-lysyl-[lipoyl-carrier protein] + AMP + diphosphate + H(+) [RHEA:49288]
